Organism: Arabidopsis thaliana
Source: MapMan bin assignment (PLAZA 5.0)

Genes assigned to this bin (1):
- AT3G50860 (Clathrin adaptor complex small chain family protein)

MapMan bin: Vesicle trafficking > post-Golgi trafficking > clathrin coated vesicle (CCV) machinery > AP-3 cargo adaptor complex > small subunit sigma (AP3S)
Identifier: 22.3.1.4.4
Parent bin: Vesicle trafficking > post-Golgi trafficking > clathrin coated vesicle (CCV) machinery > AP-3 cargo adaptor complex
